Exopolysaccharide biosynthesis - Rheinheimera sp. D18
KEGG pathway rhh00543
Organism: Rheinheimera sp. D18 (Prokaryotes > Bacteria > other Gammaproteobacteria > Rheinheimera)
The steps and any description are KEGG's general ones. This genome's genes are matched to them by orthology.
Class: Metabolism > Glycan biosynthesis and metabolism

Genes:
* E0Z06_01210: serine acetyltransferase [K03819; EC 2.3.1.-]
* wecA (E0Z06_09465): undecaprenyl-phosphate alpha-N-acetylglucosaminyl 1-phosphate transferase [K02851; EC 2.7.8.33, 2.7.8.35]
* E0Z06_09455: WecB/TagA/CpsF family glycosyltransferase [K02852; EC 2.4.1.180]
* cysE (E0Z06_12720): serine O-acetyltransferase [K00640; EC 2.3.1.30]
* E0Z06_08825: serine acetyltransferase [K00640; EC 2.3.1.30]
